Organism: Sus scrofa

Receptors in cell-cell communication lists:
- CSF2RA: listed by ConnectomeDB2025; inferred from the human pair; PMID 10572088, 1702217, 2828352, 8910448, 9211889
- CSF2RB: listed by ConnectomeDB2025; inferred from the human pair; PMID 10572088, 7957082, 8278375
- SDC2: listed by ConnectomeDB2025; inferred from the human pair; PMID 10734053

Ligand: CSF2
Protein name: Granulocyte-macrophage colony-stimulating factor